Phenylalanine, tyrosine and tryptophan biosynthesis in unclassified Ruminococcaceae (metagenomic species pangenome msp_0095)
Subsystem of Gut microbiome atlas model msp_0095, a genome-scale metabolic model of unclassified Ruminococcaceae (metagenomic species pangenome msp_0095). It holds 18 reactions.
The model file names no subsystems; reactions are grouped by the subsystem or pathway that their identifiers have in BiGG, VMH, KEGG or MetaCyc, so a group may be only a fragment of its pathway.

1. L-Serine hydro-lyase (adding indoleglycerol-phosphate) (rxn00474), EC 4.2.1.20
   L-Serine + indol => H2O + L-Tryptophan  (cytosol)

2. L-Arogenate hydro-lyase (decarboxylating) (rxn00490), EC 4.2.1.51, 4.2.1.91
   H+ + Pretyrosine => H2O + CO2 + L-Phenylalanine  (cytosol)

3. Phosphoenolpyruvate:D-erythrose-4-phosphate (rxn01332), EC 2.5.1.54, 4.1.2.15
   H2O + Phosphoenolpyruvate + D-Erythrose4-phosphate => Phosphate + H+ + DAHP  (cytosol)

4. 2-Dehydro-3-deoxy-D-arabino-heptonate 7-phosphate phosphate-lyase (rxn02212), EC 4.2.3.4, 4.6.1.3
   DAHP => Phosphate + H+ + 5-Dehydroquinate  (cytosol)

5. 3-Dehydroquinate hydro-lyase (rxn02213), EC 4.2.1.10
   5-Dehydroquinate => H2O + 3-Dehydroshikimate  (cytosol)

6. Shikimate:NADP+ 5-oxidoreductase (rxn01740), EC 1.1.1.25, 1.1.1.282
   NADP + Shikimate <=> NADPH + H+ + 3-Dehydroshikimate  (cytosol)

7. (1S,2R)-1-C-(indol-3-yl)glycerol 3-phosphate (rxn01682), EC 4.1.2.8, 4.2.1.20
   Glyceraldehyde3-phosphate + indol => Indoleglycerol phosphate  (cytosol)

8. ATP:shikimate 3-phosphotransferase (rxn01739), EC 2.7.1.71
   ATP + Shikimate => ADP + 3-phosphoshikimate  (cytosol)

9. Phosphoenolpyruvate:3-phosphoshikimate (rxn02476), EC 2.5.1.19
   Phosphoenolpyruvate + 3-phosphoshikimate <=> Phosphate + H+ + 5-O--1-Carboxyvinyl-3-phosphoshikimate  (cytosol)

10. 5-O-(1-Carboxyvinyl)-3-phosphoshikimate phosphate-lyase (rxn01255), EC 4.2.3.5
   5-O--1-Carboxyvinyl-3-phosphoshikimate => Phosphate + H+ + Chorismate  (cytosol)

11. Chorismate pyruvate-lyase (amino-accepting) (rxn00726), EC 4.1.3.27
   NH3 + Chorismate => H2O + Pyruvate + H+ + Anthranilate  (cytosol)

12. N-(5-Phospho-D-ribosyl)anthranilate:pyrophosphate (rxn00791), EC 2.4.2.18
   Anthranilate + PRPP => PPi + N-5-phosphoribosyl-anthranilate  (cytosol)

13. N-(5-Phospho-beta-D-ribosyl)anthranilate ketol-isomerase (rxn02508), EC 5.3.1.24
   N-5-phosphoribosyl-anthranilate <=> 1-(2-carboxyphenylamino)-1-deoxyribulose 5-phosphate  (cytosol)

14. 1-(2-Carboxyphenylamino)-1-deoxy-D-ribulose-5-phosphate (rxn02507), EC 4.1.1.48
   H+ + 1-(2-carboxyphenylamino)-1-deoxyribulose 5-phosphate => H2O + CO2 + Indoleglycerol phosphate  (cytosol)

15. Chorismate pyruvate-lyase (amino-accepting) (rxn00727), EC 4.1.3.27
   L-Glutamine + Chorismate => Pyruvate + L-Glutamate + H+ + Anthranilate  (cytosol)

16. Chorismate pyruvatemutase (rxn01256), EC 5.4.99.5
   Chorismate => Prephenate  (cytosol)

17. Prephenate hydro-lyase (decarboxylating) (rxn01000), EC 4.2.1.51, 4.2.1.91
   H+ + Prephenate => H2O + CO2 + Phenylpyruvate  (cytosol)

18. Prephenate:NAD+ oxidoreductase(decarboxylating) (rxn01268), EC 1.3.1.12, 1.3.1.43, 1.3.1.52
   NAD + Prephenate => NADH + CO2 + p-hydroxyphenylpyruvate  (cytosol)